Organism: Thiobaca trueperi. Proteins placed by automatic annotation (unreviewed entries).

Sub-pathway: glutaryl-CoA from L-lysine
Step 6 of 6: dihydrolipoyllysine-residue succinyltransferase (EC 2.3.1.61). Genes: EDC35_101254 (A0A4R3NAA6)
  N(6)-[(R)-dihydrolipoyl]-L-lysyl-[protein] + succinyl-CoA = N(6)-[(R)-S(8)-succinyldihydrolipoyl]-L-lysyl-[protein] + CoA [RHEA:15213]

Pathway: L-lysine degradation via saccharopine pathway (amino-acid degradation) in Thiobaca trueperi.
